Organism: Dioscorea rotundata
Source: DrotundataCyc enzyme list, placed on PMN pathways by enzyme name (computationally predicted pathway/genome database)

Steps:
1. 4-methyl-5-(2-phosphooxyethyl)thiazole + 4-amino-2-methyl-5-(diphosphooxymethyl)pyrimidine + H+ => thiamine phosphate + diphosphate (EC 2.5.1.3)
   enzyme: thiamine phosphate synthase, encoded by DRNTG_00184, DRNTG_24343
2. thiamine phosphate + H2O => thiamine + phosphate (EC 3.1.3.100)
   no enzyme is linked to this step in the database
3. thiamine + ATP => H+ + thiamine diphosphate + AMP (EC 2.7.6.2)
   enzyme: thiamine pyrophosphokinase, encoded by DRNTG_33941, DRNTG_07004

Genes (4): DRNTG_00184, DRNTG_24343, DRNTG_33941, DRNTG_07004

This is the pathway thiamine diphosphate biosynthesis IV (eukaryotes)

Identifier: PWY-6908
Synonyms: thiamin diphosphate biosynthesis IV (eukaryotes); vitamin B1 biosynthesis IV (eukaryotes); thiamine diphosphate biosynthesis (plants)
Pathway class: Thiamine Diphosphate Biosynthesis
Part of: superpathway of thiamine diphosphate biosynthesis III (eukaryotes)
Linked pathways: 4-amino-2-methyl-5-(diphosphooxymethyl)pyrimidine -> 4-amino-2-methyl-5-diphosphomethylpyrimidine biosynthesis II; 4-methyl-5-(2-phosphooxyethyl)thiazole -> thiazole biosynthesis III
Evidence in the reference record: computational

Summary (from the reference record of this pathway):
General Background Thiamine diphosphate, also known as vitamin B1, is known to play a fundamental role in energy metabolism. It is an essential cofactor for a variety of enzymes such as transketolase, pyruvate dehydrogenase, pyruvate decarboxylase, and α-ketoglutarate dehydrogenase [PMID 15326535]. Its discovery followed from the original early research on the anti-beriberi factor found in rice bran. Beriberi, a neurological disease, was particularly prevalent in Asia, where the refining of rice resulted in the removal of the thiamine-containing husk. Thiamine is synthesized de novo by microorganisms, plants and some lower eukaryotes (e.g. Plasmodium), but not by higher eukaryotes, which must obtain it through their diet. About This Pathway Thiamine biosynthesis is composed of the separate formation of the pyrimidine and thiazole moieties, which are subsequently coupled to form thiamine phosphate (see thiamine diphosphate biosynthesis II (Bacillus)). This pathway describes the last part of the thiamine biosynthesis pathway in Staphylococcus aureus - the coupling of the two moieties of thiamine, the thiazole and the pyrimidine, forming thiamine phosphate, and its phosphorylation to the biologically active form, thiamine diphosphate. While most bacteria achieve this phosphorylation in a single step, catalyzed by thiamine monophosphate kinase (thiL) (see thiamine diphosphate biosynthesis II (Bacillus)), eukaryotes lack that enzyme and instead utilize a pathway where thiamine phosphate is first dephosphorylated to thiamine, which is then diphosphorylated to thiamine diphosphate (see superpathway of thiamine diphosphate biosynthesis III (eukaryotes)) [PMID 19888457]. The first step in this pathway is catalyzed in Arabidopsis by the TH1 gene product, a multifunctional, chloroplast-localized protein capable of catalyzing several sequential steps in thiamine (vitamin B1) biosynthesis [PMID 17174261, 16666289]. The next step, Thiamine phosphate phosphatase, has been detected in partially purified Arabidopsis extracts, and was associated with a low molecular weight (~10 kD) protein [PMID 16666289]. However, the exact identity of this enzyme is still not known. The last step in the pathway is catalyzed in Arabidopsis by two similar cytosolic proteins, TPK1 and TPK2 [PMID 17611796]. The subcellular compartmentalization of thiamine biosynthesis is a subject of on-going investigation. While the Arabidopsis proteins TH1, ThiC, and TH1, which catalyze the early parts of the pathway, all localize to the chloroplasts [PMID 18048325, 18332905, 17174261, 11575719], the downstream TPK1 and TPK2 enzymes are both cytosolic in Arabidopsis [PMID 17611796], suggesting that intermediates in the vitamin B1 biosynthesis pathway may need to be transported out of organelles for TPP synthesis to be completed.
